Starch and sucrose metabolism in Cutibacterium acnes PA 15 2 L1
Subsystem of AGORA2 Cutibacterium acnes PA 15 2 L1, a genome-scale metabolic model of Cutibacterium acnes PA 15 2 L1, version 2.01. It holds 14 reactions and 10 genes.

1. 1,4-beta-D-Glucan glucohydrolase (BGLA), EC 3.2.1.21
   cellobiose + H2O → 2 D-glucose  (cytosol)
   Genes: Cutibacterium_acnes_PA_15_2_L1__.RAST.CDS.1061

2. beta-glucosidase (methyl-alpha-D-glucoside) (MADGBG), EC 3.2.1.21
   H2O + alpha-Methyl-D-glucoside ⇌ D-glucose + methanol  (cytosol)
   Genes: Cutibacterium_acnes_PA_15_2_L1__.RAST.CDS.1061

3. beta-glucosidase (MBDGBG), EC 3.2.1.21
   H2O + beta-Methylglucoside ⇌ D-glucose + methanol  (cytosol)
   Genes: Cutibacterium_acnes_PA_15_2_L1__.RAST.CDS.1061

4. Maltose phosphorylase (MLTP4), EC 2.4.1.8
   Maltose + phosphate ⇌ beta D-Glucose 1-phosphate + D-glucose  (cytosol)
   Genes: Cutibacterium_acnes_PA_15_2_L1__.RAST.CDS.1177 and Cutibacterium_acnes_PA_15_2_L1__.RAST.CDS.1177

5. alpha,alpha-Trehalose:orthophosphate beta-D-glucosyltransferase (TREGLUDR2), EC 2.4.1.64
   phosphate + Trehalose ⇌ beta D-Glucose 1-phosphate + D-glucose  (cytosol)
   Genes: Cutibacterium_acnes_PA_15_2_L1__.RAST.CDS.1177 and Cutibacterium_acnes_PA_15_2_L1__.RAST.CDS.1177

6. glycogen phosphorylase (GLCP)
   Glycogen + phosphate → D-Glucose 1-phosphate  (cytosol)
   Genes: Cutibacterium_acnes_PA_15_2_L1__.RAST.CDS.85

7. alpha,alpha-trehalose-phosphate synthase (UDP-forming) (TRE6PS), EC 2.4.1.15
   D-Glucose 6-phosphate + UDPglucose → H+ + alpha,alpha-Trehalose 6-phosphate + UDP  (cytosol)
   Genes: Cutibacterium_acnes_PA_15_2_L1__.RAST.CDS.1029

8. trehalose-phosphatase (TRE6PP), EC 3.1.3.12
   H2O + alpha,alpha-Trehalose 6-phosphate → phosphate + Trehalose  (cytosol)
   Genes: Cutibacterium_acnes_PA_15_2_L1__.RAST.CDS.1030

9. maltose trehalose isomerase (MTI), EC 5.4.99.16
   Trehalose ⇌ Maltose  (cytosol)
   Genes: Cutibacterium_acnes_PA_15_2_L1__.RAST.CDS.1182

10. Amylomaltase (maltotriose) (AMALT1), EC 2.4.1.25
   Maltose + maltotriose → D-glucose + Maltotetraose  (cytosol)
   Genes: Cutibacterium_acnes_PA_15_2_L1__.RAST.CDS.1761

11. Amylomaltase (maltotetraose) (AMALT2), EC 2.4.1.25
   Maltose + Maltotetraose → D-glucose + maltopentaose  (cytosol)
   Genes: Cutibacterium_acnes_PA_15_2_L1__.RAST.CDS.1761

12. Amylomaltase (maltopentaose) (AMALT3), EC 2.4.1.25
   Maltose + maltopentaose → D-glucose + Maltohexaose  (cytosol)
   Genes: Cutibacterium_acnes_PA_15_2_L1__.RAST.CDS.1761

13. Amylomaltase (maltohexaose) (AMALT4), EC 2.4.1.25
   Maltose + Maltohexaose → D-glucose + maltoheptaose  (cytosol)
   Genes: Cutibacterium_acnes_PA_15_2_L1__.RAST.CDS.1761

14. Alpha-Glucosidase (MALT), EC 3.2.1.20
   H2O + Maltose → 2 D-glucose  (cytosol)
   Genes: Cutibacterium_acnes_PA_15_2_L1__.RAST.CDS.1704 or Cutibacterium_acnes_PA_15_2_L1__.RAST.CDS.2464 or Cutibacterium_acnes_PA_15_2_L1__.RAST.CDS.1705